Organism: Digitaria exilis
Source: MapMan bin assignment (PLAZA 5.0)

Polypeptide (1):
Dexi1B01G0030020

MapMan bin: Phytohormone action > signalling peptides > NCRP (non-cysteine-rich-peptide) category > CLE-TDIF-peptide activity
Identifier: 11.10.1.9
Parent bin: Phytohormone action > signalling peptides > NCRP (non-cysteine-rich-peptide) category
Child terms with annotated genes: Phytohormone action > signalling peptides > NCRP (non-cysteine-rich-peptide) category > CLE-TDIF-peptide activity > TDIF-precursor polypeptide (1)
